MapMan bin: Protein degradation > peptide tagging > Related-to-Ubiquitin (RUB/NEDD8)-anchor modification (neddylation)
Species: Ostreococcus lucimarinus
Database: MapMan bin assignment (Mercator4 X4, Ensembl Plants 39)
Identifier: 19.4.3
Parent bin: Protein degradation > peptide tagging
Child terms with annotated genes: Protein degradation > peptide tagging > Related-to-Ubiquitin (RUB/NEDD8)-anchor modification (neddylation) > RUB maturation (2); Protein degradation > peptide tagging > Related-to-Ubiquitin (RUB/NEDD8)-anchor modification (neddylation) > RUB activating E1 complex (2); Protein degradation > peptide tagging > Related-to-Ubiquitin (RUB/NEDD8)-anchor modification (neddylation) > CAND1 adaptor protein exchange factor (1); Protein degradation > peptide tagging > Related-to-Ubiquitin (RUB/NEDD8)-anchor modification (neddylation) > RUB conjugation E2 protein (RCE1) (1); Protein degradation > peptide tagging > Related-to-Ubiquitin (RUB/NEDD8)-anchor modification (neddylation) > RUB ligase E3 activities (2); Protein degradation > peptide tagging > Related-to-Ubiquitin (RUB/NEDD8)-anchor modification (neddylation) > RUB deconjugation of neddylated cullin (7)

Protein degradation > peptide tagging > Related-to-Ubiquitin (RUB/NEDD8)-anchor modification (neddylation) > RUB maturation (2):
- OSTLU_34998 (predicted protein)
- OSTLU_12545 (hypothetical protein)

Protein degradation > peptide tagging > Related-to-Ubiquitin (RUB/NEDD8)-anchor modification (neddylation) > RUB activating E1 complex (2):
OSTLU_13599, OSTLU_30829

Protein degradation > peptide tagging > Related-to-Ubiquitin (RUB/NEDD8)-anchor modification (neddylation) > CAND1 adaptor protein exchange factor (1):
OSTLU_30564

Protein degradation > peptide tagging > Related-to-Ubiquitin (RUB/NEDD8)-anchor modification (neddylation) > RUB conjugation E2 protein (RCE1) (1):
OSTLU_12468

Protein degradation > peptide tagging > Related-to-Ubiquitin (RUB/NEDD8)-anchor modification (neddylation) > RUB ligase E3 activities (2):
- Rbx1 (RING-box protein 1)
- OSTLU_34329 (predicted protein)

Protein degradation > peptide tagging > Related-to-Ubiquitin (RUB/NEDD8)-anchor modification (neddylation) > RUB deconjugation of neddylated cullin (7):
OSTLU_19323, OSTLU_26807, OSTLU_27124, OSTLU_29382, OSTLU_30935, OSTLU_36770, OSTLU_4539
